# Virion - Flavivirus and Alphavirus - Pimephales promelas (fathead minnow)
KEGG pathway pprm03264
Organism: Pimephales promelas (fathead minnow) (Eukaryotes > Animals > Fishes > Cypriniformes)
Derived from the reference map by orthology, which does not show that the pathway is active here.
Class: Genetic Information Processing > Information processing in viruses

## Genes
- tyro3 (120480519): TYRO3 protein tyrosine kinase 3 [K05116; EC 2.7.10.1]
- phb1 (120490275): prohibitin 1 [K17080]
- havcr1 (120494693): hepatitis A virus cellular receptor 1 [K20413]
- mxra8b (120462858): matrix remodeling-associated protein 8b isoform X1 [K24402]
- mxra8a (120480700): matrix remodeling-associated protein 8a [K24402]
